# Shigellosis - Sus scrofa (pig)
KEGG pathway ssc05131
Organism: Sus scrofa (pig) (Eukaryotes > Animals > Mammals > Artiodactyla)
The steps and any description are KEGG's general ones. This genome's genes are matched to them by orthology.
Class: Human Diseases > Infectious disease: bacterial

Shigellosis, or bacillary dysentery, is an intestinal infection caused by Shigella, a genus of enterobacteria. Shigella are potential food-borne pathogens that are capable of colonizing the intestinal epithelium by exploiting epithelial-cell functions and circumventing the host innate immune response. During basolateral entry into the host-cell cytoplasm, Shigella deliver a subset of effectors into the host cells through the type III secretion system. The effectors induce membrane ruffling through the stimulation of the Rac1-WAVE-Arp2/3 pathway, enabling bacterial entry into the epithelial cells. During multiplication within the cells, Shigella secrete another subset of effectors. VirG induces actin polymerization at one pole of the bacteria, allowing the bacteria to spread intracellularly and to infect adjacent cells. OspF, OspG and IpaH(9.8) downregulate the production of proinflammatory cytokines such as IL-8, helping bacteria circumvent the innate immune response.

[Interactions and regulation (reference wiring, genes placed by orthology)]
* Key: -> activation, -| inhibition, => induced expression, =| repressed expression, --- binding, -+- dissociation, ..> indirect effect, -/- lost interaction, ... state change.
* the complex of VCL + TLN2/TLN1 -> ACTG1/ACTB
* the complex of ITGA5 + ITGB1 -> SRC; PTK2
* the complex of ITGA5 + ITGB1 --- ACTN1/ACTN4; ILK; TLN2/TLN1
* TLN2/TLN1 --- VCL
* ILK -> ACTG1/ACTB
* ACTN1/ACTN4 -> ACTG1/ACTB
* PTK2 --- TLN2/TLN1
* PTK2 -> HCLS1/CTTN; the complex of BCAR1 + CRK/CRKL; PXN (phosphorylation)
* PTK2 -> RHOA (indirect effect)
* RHOA -> DIAPH1; ROCK1/ROCK2
* DIAPH1 -> ACTG1/ACTB (indirect effect)
* ROCK1/ROCK2 -> MYL2 group (MYL2, MYL5, MYL7, MYL9, MYL10, MRLC2, MYL11, 733637 [MYL12]) (phosphorylation)
* MYL2 group -> ACTG1/ACTB (indirect effect)
* PXN -> the complex of BCAR1 + CRK/CRKL
* PXN -> CDC42 (indirect effect)
* the complex of BCAR1 + CRK/CRKL -> ELMO1/ELMO2
* HCLS1/CTTN -> CRK/CRKL; ACTR2 group (ACTR2, ACTR3B, ACTR3, ARPC5L, ARPC5, ARPC4, ARPC3, ARPC1A, ARPC1B, ARPC2)
* ACTR2 group -> ACTG1/ACTB
* SRC --- TLN2/TLN1
* SRC -> HCLS1/CTTN; the complex of BCAR1 + CRK/CRKL; PXN (phosphorylation)
* SRC -> RHOA (indirect effect)
* the complex of DOCK1 + ELMO1/ELMO2 -> RAC1
* RAC1 -> WASF1/WASF2/110256054 [WASF1]
* WASF1/WASF2/110256054 [WASF1] -> ACTR2 group
* CDC42 --- WASL
* WASL -> ACTR2 group
* WASL --- VCL
* VCL --- PFN1 group (PFN1, PFN4, PFN2, PFN3, 102159063 [PFN])
* 1-Phosphatidyl-1D-myo-inositol 5-phosphate -> EGFR
* EGFR -> PIK3CD group (PIK3CD, PIK3CA, PIK3CB, PIK3CG, PIK3R3, PIK3R1, PIK3R2, PIK3R5)
* PIK3CD group -> Phosphatidylinositol-3,4,5-trisphosphate
* Phosphatidylinositol-3,4,5-trisphosphate -> CYTH2 group (CYTH2, CYTH4, CYTH1, CYTH3); AKT1/AKT2/AKT3
* CYTH2 group -> ARF6
* ARF6 -> ARF2/ARF1
* ARF2/ARF1 -> WASF1/WASF2/110256054 [WASF1]
* AKT1/AKT2/AKT3 -> MDM2 (phosphorylation)
* AKT1/AKT2/AKT3 -> RPS6KB1/RPS6KB2 (phosphorylation, indirect effect)
* AKT1/AKT2/AKT3 -| FOXO1 group (FOXO1, FOXO3, FOXO4, FOXO6); GSK3A/GSK3B (phosphorylation)
* MDM2 -| TP53
* TP53 => BCL2L1; BCL2
* ATM -> TP53
* PLCB1 group (PLCB1, PLCB2, PLCB4, PLCB3, PLCD3, PLCD1, PLCD4, PLCE1, PLCG1, PLCG2, PLCZ1) -> D-myo-Inositol 1,4,5-trisphosphate
* D-myo-Inositol 1,4,5-trisphosphate -> ITPR1/ITPR2/ITPR3
* ITPR1/ITPR2/ITPR3 -> Calcium cation
* Calcium cation -> CAST
* CAST -| the complex of CAPNS1 + CAPN1/CAPN2
* CAPN1/CAPN2 -| TP53 (phosphorylation)
* BNIP3 -> PPID
* the complex of HK1 group (HK1, HKDC1, HK3, HK2) + VDAC1 -| BAX (indirect effect)
* BAX -> CYCS group (CYCS, 100519295 [CYC], 100522842 [CYC], 100621347 [CYC]) (indirect effect)
* IL1B2/IL1B -> IL1R1
* IL1R1 -> TRAF6 (indirect effect)
* TRAF6 -> the complex of TAB1/TAB2/TAB3 + MAP3K7
* the complex of TAB1/TAB2/TAB3 + MAP3K7 -> CHUK/IKBKB (phosphorylation)
* Lipopolysaccharide -> CD14
* CD14 -> TLR4
* TLR4 -> TRAF6 (indirect effect)
* 100522887 [CASP4] -> IL1B2/IL1B; IL18 (indirect effect)
* TNF -> TNFRSF1A
* TNFRSF1A -> the complex of TRAF2/TRAF5 + RIPK1 + TRADD
* the complex of TRAF2/TRAF5 + RIPK1 + TRADD -> the complex of TAB1/TAB2/TAB3 + MAP3K7
* TLR5 -> TRAF6 (indirect effect)
* the complex of UBE2N/100154647 [UBE2N] + UBE2V1/UBE2V2 -> TRAF2/TRAF5 (ubiquitination)
* TNIP1 -| IKBKG
* the complex of CHUK/IKBKB + IKBKG phosphorylates NFKBIA/NFKBIB
* NFKBIA/NFKBIB -+- the complex of NFKB1 + RELA
* the complex of NFKB1 + RELA => TNF; CXCL8; TIFA
* the complex of RBX1 group (RBX1, CUL1, SKP1, 100520183 [SKP1]) + BTRC/FBXW11 + UBE2D4 group (UBE2D4, UBE2D2, UBE2E2, UBE2D3, UBE2D1) -> NFKBIA/NFKBIB (ubiquitination)
* U2AF1L4/U2AF1 => CXCL8; CCL5; CSF2; IL1B2/IL1B
* Diacylglycerol -> PRKCD/PRKCE/PRKCQ
* PRKCD/PRKCE/PRKCQ -> TRAF2 (indirect effect)
* TRAF2 -> RIPK1
* RIPK1 -> the complex of TAB1/TAB2/TAB3 + MAP3K7
* the complex of RBCK1 + SHARPIN -> RIPK1 (ubiquitination)
* Diacylglycerol -> the complex of BCL10 + MALT1 (indirect effect)
* the complex of BCL10 + MALT1 -> TRAF6
* D-glycero-beta-D-manno-Heptose 1,7-bisphosphate -> TIFA (indirect effect)
* TIFA -> TRAF6
* the complex of UBE2V1/UBE2V2 + UBE2N/100154647 [UBE2N] -> TRAF6
* the complex of NOD1 + ARHGEF2 -> RIPK2
* RIPK2 -> CHUK/IKBKB (phosphorylation)
* RIPK2 -> MAPK10/MAPK9/MAPK8 (indirect effect)
* RIPK2 => BCL2 (indirect effect)
* BCL2 -| PPID
* MAPK10/MAPK9/MAPK8 -> JUN (phosphorylation)
* CGAS -> STING1 via Cyclic GMP-AMP
* ARF2/ARF1 -> STING1
* STING1 -> TBK1
* TBK1 -> IRF3
* IRF3 => IFNB1
* MAPK1/MAPK3 -> RPS6KA5 (phosphorylation)
* RPS6KA5 -> H3C4 group (H3C4, H3C14, H3-3B, H4C12, H3C15, H3C6, H3C12, H3-3A, 100627410 [H3], 110261735 [H3]); CBX3/110261685 [CBX3] (phosphorylation)
* H3C4 group => CXCL8
* CBX3/110261685 [CBX3] => CXCL8
* the complex of ATG16L1 + ATG5 + ATG12 -> MAP1LC3A/MAP1LC3B/MAP1LC3C
* MYD88 -> TBK1 (indirect effect)
* RRAGA group (RRAGA, RRAGB, RRAGD, RRAGC) -> MTOR/RPTOR/AKT1S1
* 1-Phosphatidyl-1D-myo-inositol 3-phosphate --- WIPI1/WIPI2
* WIPI1/WIPI2 --- TECPR1
* TECPR1 --- ATG5
* MAP1LC3A/MAP1LC3B/MAP1LC3C --- SQSTM1; CALCOCO2
* CALCOCO2 --- UBA52 group (UBA52, RPS27A, UBB, UBC); SEPTIN2 group (SEPTIN2, SEPTIN3, SEPTIN9, SEPTIN12, SEPTIN6, SEPTIN11, SEPTIN8, SEPTIN7)
* SQSTM1 --- UBA52 group; SEPTIN2 group
* C3 is linked to ATG16L1 (relation type not given)
* ATG16L1 is linked to MAP1LC3A/MAP1LC3B/MAP1LC3C (relation type not given)
* FNBP1/FNBP1L -| SQSTM1; CALCOCO2 (indirect effect)
* NAIP -> NLRC4
* NLRC4 -> the complex of PYCARD + CASP1
* GLMN -| NLRP3; NLRC4
* NLRP3 -> the complex of PYCARD + CASP1
* CASP1 -> IL1B2/IL1B; IL18

[Genes]
* HK1 (100152344): hexokinase-1 [K00844; EC 2.7.1.1]
* HKDC1 (100153520): putative hexokinase HKDC1 [K00844; EC 2.7.1.1]
* HK3 (100522855): hexokinase-3 isoform X1 [K00844; EC 2.7.1.1]
* HK2 (494561): hexokinase-2 [K00844; EC 2.7.1.1]
* PIK3C3 (503700): phosphatidylinositol 3-kinase catalytic subunit type 3 [K00914; EC 2.7.1.137]
* PIK3CD (100518131): phosphatidylinositol 4,5-bisphosphate 3-kinase catalytic subunit delta isoform isoform X1 [K00922; EC 2.7.1.153]
* PIK3CA (100621789): phosphatidylinositol 4,5-bisphosphate 3-kinase catalytic subunit alpha isoform [K00922; EC 2.7.1.153]
* PIK3CB (100622559): phosphatidylinositol 4,5-bisphosphate 3-kinase catalytic subunit beta isoform isoform X1 [K00922; EC 2.7.1.153]
* PIK3CG (396979): phosphatidylinositol 4,5-bisphosphate 3-kinase catalytic subunit gamma isoform [K00922; EC 2.7.1.153]
* PLCG1 (100152497): 1-phosphatidylinositol 4,5-bisphosphate phosphodiesterase gamma-1 isoform X1 [K01116; EC 3.1.4.11]
* CAPN1 (397027): calpain-1 catalytic subunit [K01367; EC 3.4.22.52]
* CASP1 (397319): caspase-1 [K01370; EC 3.4.22.36]
* BAX (396633): apoptosis regulator BAX isoform X1 [K02159]
* BCL2 (100049703): apoptosis regulator Bcl-2 isoform X1 [K02161]
* NFKB1 (751869): nuclear factor NF-kappa-B p105 subunit [K02580]
* NFKBIB (100621111): NF-kappa-B inhibitor beta [K02581]
* PIK3R3 (100511937): phosphatidylinositol 3-kinase regulatory subunit gamma isoform X1 [K02649]
* PIK3R1 (100623707): phosphatidylinositol 3-kinase regulatory subunit alpha isoform X2 [K02649]
* PIK3R2 (100739510): phosphatidylinositol 3-kinase regulatory subunit beta [K02649]
* PIK3R5 (396851): phosphoinositide 3-kinase regulatory subunit 5 [K02649]
* RIPK1 (100524751): receptor-interacting serine/threonine-protein kinase 1 isoform X1 [K02861; EC 2.7.11.1]
* UBA52 (397418): ubiquitin-60S ribosomal protein L40 [K02927]
* RPS27A (100514637): ubiquitin-40S ribosomal protein S27a [K02977]
* GSK3B (100126852): glycogen synthase kinase-3 beta [K03083; EC 2.7.11.26]
* 100520183: LOW QUALITY PROTEIN: S-phase kinase-associated protein 1 [K03094]
* SKP1 (110259483): S-phase kinase-associated protein 1 [K03094]
* TNF (397086): tumor necrosis factor [K03156]
* TNFRSF1A (397020): tumor necrosis factor receptor superfamily member 1A precursor [K03158]
* TRADD (100620340): tumor necrosis factor receptor type 1-associated DEATH domain protein [K03171]
* TRAF2 (100513840): TNF receptor-associated factor 2 [K03173; EC 2.3.2.27]
* TRAF6 (396629): TNF receptor-associated factor 6 [K03175; EC 2.3.2.27]
* CUL1 (100524037): cullin-1 [K03347]
* BTRC (100157842): F-box/WD repeat-containing protein 1A isoform X5 [K03362]
* FBXW11 (100523218): F-box/WD repeat-containing protein 11 isoform X1 [K03362]
* CAPN2 (397393): calpain-2 catalytic subunit [K03853; EC 3.4.22.53]
* RBX1 (110260638): E3 ubiquitin-protein ligase RBX1 isoform X1 [K03868; EC 2.3.2.32]
* C3 (397072): complement C3 precursor [K03990]
* CAST (397135): calpastatin [K04281]
* EGFR (397070): epidermal growth factor receptor precursor [K04361; EC 2.7.10.1]
* MAPK1 (100153927): mitogen-activated protein kinase 1 [K04371; EC 2.7.11.24]
* MAPK3 (445013): mitogen-activated protein kinase 3 [K04371; EC 2.7.11.24]
* IL1R1 (100626904): interleukin-1 receptor type 1 isoform X1 [K04386]
* CD14 (100037938): monocyte differentiation antigen CD14 precursor [K04391]
* RAC1 (100627149): ras-related C3 botulinum toxin substrate 1 [K04392]
* CDC42 (780428): cell division control protein 42 homolog [K04393]
* 100522887: LOW QUALITY PROTEIN: caspase-13 [K04394; EC 3.4.22.57, 3.4.22.64]
* TAB1 (100153785): TGF-beta-activated kinase 1 and MAP3K7-binding protein 1 [K04403]
* TAB2 (100156182): TGF-beta-activated kinase 1 and MAP3K7-binding protein 2 isoform X1 [K04404]
* MAP3K7 (100135663): mitogen-activated protein kinase kinase kinase 7 [K04427; EC 2.7.11.25]
* CRK (100192444): adapter molecule crk [K04438]
* CRKL (100525363): crk-like protein [K04438]
* MAPK10 (100521736): mitogen-activated protein kinase 10 isoform X3 [K04440; EC 2.7.11.24]
* MAPK9 (396609): mitogen-activated protein kinase 9 isoform X4 [K04440; EC 2.7.11.24]
* MAPK8 (396610): mitogen-activated protein kinase 8 isoform X1 [K04440; EC 2.7.11.24]
* MAPK13 (100155841): mitogen-activated protein kinase 13 isoform X1 [K04441; EC 2.7.11.24]
* MAPK14 (100156630): mitogen-activated protein kinase 14 isoform X1 [K04441; EC 2.7.11.24]
* MAPK11 (110260605): mitogen-activated protein kinase 11 isoform X1 [K04441; EC 2.7.11.24]
* MAPK12 (574062): mitogen-activated protein kinase 12 [K04441; EC 2.7.11.24]
* RPS6KA5 (100623751): ribosomal protein S6 kinase alpha-5 isoform X1 [K04445; EC 2.7.11.1]
* JUN (396913): transcription factor AP-1 [K04448]
* TP53 (397276): cellular tumor antigen p53 [K04451]
* AKT1 (100126861): RAC-alpha serine/threonine-protein kinase [K04456; EC 2.7.11.1]
* AKT2 (100127478): RAC-beta serine/threonine-protein kinase [K04456; EC 2.7.11.1]
* AKT3 (100513811): RAC-gamma serine/threonine-protein kinase [K04456; EC 2.7.11.1]
* CHUK (100135662): inhibitor of nuclear factor kappa-B kinase subunit alpha [K04467; EC 2.7.11.10]
* RHOA (396849): transforming protein RhoA [K04513]
* ROCK1 (397447): rho-associated protein kinase 1 [K04514; EC 2.7.11.39]
* IL1B2 (396565): interleukin 1, beta [K04519]
* IL1B (397122): interleukin-1 beta precursor [K04519]
* BCL2L1 (397536): bcl-2-like protein 1 [K04570]
* RPS6KB1 (100127158): ribosomal protein S6 kinase beta-1 isoform X1 [K04688; EC 2.7.11.1]
* RPS6KB2 (100512153): ribosomal protein S6 kinase beta-2 isoform X1 [K04688; EC 2.7.11.1]
* ATM (100101922): serine-protein kinase ATM [K04728; EC 2.7.11.1]
* MYD88 (396646): myeloid differentiation primary response protein MyD88 [K04729]
* NFKBIA (406188): NF-kappa-B inhibitor alpha [K04734]
* RELA (100135665): transcription factor p65 [K04735]
* ITPR1 (397454): inositol 1,4,5-trisphosphate receptor type 1 isoform X1 [K04958]
* ITPR2 (100517279): inositol 1,4,5-trisphosphate receptor type 2 isoform X1 [K04959]
* ITPR3 (100155015): inositol 1,4,5-trisphosphate receptor type 3 isoform X1 [K04960]
* TBK1 (100125828): serine/threonine-protein kinase TBK1 [K05410; EC 2.7.11.10]
* IRF3 (396656): interferon regulatory factor 3 [K05411]
* IFNB1 (445459): interferon beta precursor [K05415]
* CSF2 (397208): granulocyte-macrophage colony-stimulating factor precursor [K05427]
* IL18 (397057): interleukin-18 precursor [K05482]
* ACTG1 (397653): actin, cytoplasmic 2 [K05692]
* ACTB (414396): actin, cytoplasmic 1 [K05692]
* ACTN1 (100513412): alpha-actinin-1 [K05699]
* ACTN4 (100517284): alpha-actinin-4 isoform X1 [K05699]
* VCL (396974): vinculin [K05700]
* SRC (100154503): proto-oncogene tyrosine-protein kinase Src isoform X3 [K05704; EC 2.7.10.2]
* ITGB1 (397019): integrin beta-1 precursor [K05719]
* PTK2 (102167153): focal adhesion kinase 1 isoform X1 [K05725; EC 2.7.10.2]
* BCAR1 (100621541): breast cancer anti-estrogen resistance 1 [K05726]
* DIAPH1 (100511072): protein diaphanous homolog 1 [K05740]
* WASF2 (100512789): wiskott-Aldrich syndrome protein family member 2 [K05748]
* WASF1 (100154562): wiskott-Aldrich syndrome protein family member 1 isoform X1 [K05753]
* 110256054: LOW QUALITY PROTEIN: wiskott-Aldrich syndrome protein family member 1-like [K05753]
* ARPC5L (100154462): actin-related protein 2/3 complex subunit 5-like protein [K05754]
* ARPC5 (100174965): actin-related protein 2/3 complex subunit 5 [K05754]
* ARPC4 (100155875): actin-related protein 2/3 complex subunit 4 [K05755]
* ARPC3 (100154518): actin-related protein 2/3 complex subunit 3 [K05756]
* ARPC1A (100174963): actin-related protein 2/3 complex subunit 1A [K05757]
* ARPC1B (100174964): actin-related protein 2/3 complex subunit 1B [K05757]
* ARPC2 (100153175): actin-related protein 2/3 complex subunit 2 [K05758]
* PFN1 (100512494): profilin-1 [K05759]
* PFN4 (100521444): profilin-4 [K05759]
* PFN2 (100621523): profilin-2 isoform X2 [K05759]
* 102159063: profilin-2-like [K05759]
* PFN3 (106508714): profilin-3 [K05759]
* PXN (110256718): paxillin isoform X1 [K05760]
* PLCD3 (100521111): 1-phosphatidylinositol 4,5-bisphosphate phosphodiesterase delta-3 isoform X1 [K05857; EC 3.1.4.11]
* PLCD1 (100627099): 1-phosphatidylinositol 4,5-bisphosphate phosphodiesterase delta-1 [K05857; EC 3.1.4.11]
* PLCD4 (397119): 1-phosphatidylinositol 4,5-bisphosphate phosphodiesterase delta-4 [K05857; EC 3.1.4.11]
* PLCB1 (100152679): 1-phosphatidylinositol 4,5-bisphosphate phosphodiesterase beta-1 isoform X1 [K05858; EC 3.1.4.11]
* PLCB2 (100157641): 1-phosphatidylinositol 4,5-bisphosphate phosphodiesterase beta-2 isoform X1 [K05858; EC 3.1.4.11]
* PLCB4 (100516581): 1-phosphatidylinositol 4,5-bisphosphate phosphodiesterase beta-4 isoform X1 [K05858; EC 3.1.4.11]
* PLCB3 (100525148): LOW QUALITY PROTEIN: 1-phosphatidylinositol 4,5-bisphosphate phosphodiesterase beta-3 [K05858; EC 3.1.4.11]
* PLCG2 (100518663): 1-phosphatidylinositol 4,5-bisphosphate phosphodiesterase gamma-2 isoform X1 [K05859; EC 3.1.4.11]
* PLCE1 (100157745): 1-phosphatidylinositol 4,5-bisphosphate phosphodiesterase epsilon-1 isoform X1 [K05860; EC 3.1.4.11]
* PLCZ1 (397632): 1-phosphatidylinositol 4,5-bisphosphate phosphodiesterase zeta-1 [K05861; EC 3.1.4.11]
* VDAC1 (397010): voltage-dependent anion-selective channel protein 1 [K05862]
* PPID (100515957): peptidyl-prolyl cis-trans isomerase D [K05864; EC 5.2.1.8]
* PRKCD (100622955): protein kinase C delta type isoform X2 [K06068; EC 2.7.11.13]
* HCLS1 (100521992): hematopoietic lineage cell-specific protein [K06106]
* CTTN (100737993): src substrate cortactin isoform X1 [K06106]
* CD44 (100525150): CD44 antigen isoform X9 [K06256]
* TLN2 (100156660): talin-2 isoform X1 [K06271]
* TLN1 (100157220): talin-1 isoform X1 [K06271]
* ILK (100623256): integrin-linked protein kinase isoform X2 [K06272; EC 2.7.11.1]
* ITGA5 (100155091): integrin alpha-5 [K06484]
* MDM2 (100125959): E3 ubiquitin-protein ligase Mdm2 [K06643; EC 2.3.2.27]
* UBE2D4 (100524597): ubiquitin-conjugating enzyme E2 D4 isoform X1 [K06689; EC 2.3.2.23]
* UBE2D2 (396580): ubiquitin-conjugating enzyme E2 D2 [K06689; EC 2.3.2.23]
* UBE2E2 (780417): K06689 ubiquitin-conjugating enzyme E2 D/E [K06689; EC 2.3.2.23]
* UBE2D3 (780418): ubiquitin-conjugating enzyme E2 D2 [K06689; EC 2.3.2.23]
* UBE2D1 (780419): ubiquitin-conjugating enzyme E2 D1 [K06689; EC 2.3.2.23]
* FOXO1 (397077): forkhead box protein O1 [K07201]
* MTOR (100127359): serine/threonine-protein kinase mTOR [K07203; EC 2.7.11.1]
* RPTOR (100512677): regulatory-associated protein of mTOR isoform X7 [K07204]
* IKBKB (100101471): inhibitor of nuclear factor kappa-B kinase subunit beta [K07209; EC 2.7.11.10]
* IKBKG (100127355): NF-kappa-B essential modulator [K07210]
* BCL10 (100125346): B-cell lymphoma/leukemia 10 [K07368]
* MALT1 (100153830): mucosa-associated lymphoid tissue lymphoma translocation protein 1 isoform X1 [K07369; EC 3.4.22.-]
* ARF2 (100270721): ADP-ribosylation factor 2 [K07937]
* ARF1 (100301914): ADP-ribosylation factor 1 [K07937]
* ARF6 (780425): ADP-ribosylation factor 6 [K07941]
* PIK3R4 (100516293): phosphoinositide 3-kinase regulatory subunit 4 [K08333; EC 2.7.11.1]
* BECN2 (100512673): beclin-2 [K08334]
* BECN1 (733576): beclin-1 [K08334]
* ATG12 (100462745): ubiquitin-like protein ATG12 [K08336]
* ATG5 (100739102): autophagy protein 5 isoform X1 [K08339]
* CAPNS1 (397587): calpain small subunit 1 [K08583]
* NOD1 (100135660): nucleotide-binding oligomerization domain-containing protein 1 [K08727]
* CYCS (100170131): cytochrome c [K08738]
* 100519295: cytochrome c [K08738]
* 100522842: cytochrome c [K08738]
* 100621347: cytochrome c [K08738]
* UBB (100125968): polyubiquitin-B [K08770]
* UBC (396966): polyubiquitin-C [K08770]
* GSK3A (100515208): glycogen synthase kinase-3 alpha [K08822; EC 2.7.11.26]
* RIPK2 (100518835): receptor-interacting serine/threonine-protein kinase 2 isoform X2 [K08846; EC 2.7.11.1]
* FOXO3 (733621): forkhead box protein O3 [K09408]
* TRAF5 (396616): TNF receptor-associated factor 5 isoform X2 [K09849]
* CXCL8 (396880): interleukin-8 precursor [K10030]
* TLR4 (399541): toll-like receptor 4 isoform 1 precursor [K10160]
* TLR5 (100144476): toll-like receptor 5 [K10168]
* MYL2 (396690): myosin regulatory light chain 2, ventricular/cardiac muscle isoform [K10351]
* MAP1LC3A (100322893): microtubule-associated proteins 1A/1B light chain 3A [K10435]
* MAP1LC3B (100462754): microtubule-associated proteins 1A/1B light chain 3B [K10435]
* MAP1LC3C (100512852): microtubule-associated proteins 1A/1B light chain 3C [K10435]
* 100154647: ubiquitin-conjugating enzyme E2 N-like [K10580; EC 2.3.2.23]
* UBE2N (100519842): LOW QUALITY PROTEIN: ubiquitin-conjugating enzyme E2 N [K10580; EC 2.3.2.23]
* RBCK1 (100519985): ranBP-type and C3HC4-type zinc finger-containing protein 1 isoform X1 [K10630; EC 2.3.2.31]
* UBE2V1 (100512077): ubiquitin-conjugating enzyme E2 variant 1 [K10704]
* UBE2V2 (100627960): ubiquitin-conjugating enzyme E2 variant 2 [K10704]
* H3C4 (100154511): histone H3.1 [K11253]
* H3C14 (100156741): histone H3.2 [K11253]
* H3-3B (100521680): histone H3.3 [K11253]
* H4C12 (100525821): LOW QUALITY PROTEIN: uncharacterized protein LOC100525821 [K11253]
* 100627410: histone H3.3-like [K11253]
* H3C15 (102161782): histone H3 [K11253]
* H3C6 (106504121): histone H3.1 [K11253]
* H3C12 (110261664): histone H3.1 [K11253]
* 110261735: uncharacterized protein LOC110261735 [K11253]
* H3-3A (396970): histone H3.3 [K11253]
* CBX3 (100622432): chromobox protein homolog 3 isoform X1 [K11586]
* 110261685: chromobox protein homolog 3 [K11586]
* FOXO4 (733705): forkhead box protein O4 [K12358]
* ELMO1 (100522109): engulfment and cell motility protein 1 [K12366]
* CCL5 (396613): C-C motif chemokine 5 precursor [K12499]
* STING1 (100217389): stimulator of interferon genes protein [K12654]
* MYL5 (100625329): myosin light chain 5 isoform X1 [K12753]
* MYL7 (100514437): myosin regulatory light chain 2, atrial isoform [K12754]
* MYL9 (100157760): myosin regulatory light polypeptide 9 [K12755]
* MYL10 (100519360): myosin regulatory light chain 10 [K12756]
* MRLC2 (414399): myosin regulatory light chain 12B [K12757]
* 733637: myosin regulatory light chain 2 protein isoform 1 [K12757]
* MYL11 (474162): myosin regulatory light chain 2, skeletal muscle isoform [K12758]
* ARHGEF2 (100145887): rho guanine nucleotide exchange factor 2 [K12791]
* TAB3 (100517796): TGF-beta-activated kinase 1 and MAP3K7-binding protein 3 [K12793]
* PYCARD (100522011): apoptosis-associated speck-like protein containing a CARD [K12799]
* NLRP3 (100514823): NACHT, LRR and PYD domains-containing protein 3 [K12800]
* NLRC4 (100515078): LOW QUALITY PROTEIN: NLR family CARD domain-containing protein 4 [K12805]
* NAIP (102164352): LOW QUALITY PROTEIN: baculoviral IAP repeat-containing protein 1 [K12807]
* U2AF1L4 (100518557): splicing factor U2AF 26 kDa subunit isoform X4 [K12836]
* U2AF1 (110256499): splicing factor U2AF 35 kDa subunit isoform X1 [K12836]
* DOCK1 (100524831): LOW QUALITY PROTEIN: dedicator of cytokinesis protein 1 [K13708]
* SQSTM1 (100518718): sequestosome-1 isoform X1 [K14381]
* BNIP3 (100624868): BCL2/adenovirus E1B 19 kDa protein-interacting protein 3 [K15464]
* AKT1S1 (100519715): proline-rich AKT1 substrate 1 isoform X2 [K16184]
* RRAGA (100153321): ras-related GTP-binding protein A [K16185]
* RRAGB (100522720): ras-related GTP-binding protein B isoform X4 [K16185]
* RRAGD (100156654): ras-related GTP-binding protein D [K16186]
* RRAGC (100513798): ras-related GTP-binding protein C [K16186]
* SEPTIN3 (100157034): neuronal-specific septin-3 isoform X4 [K16938]
* SEPTIN9 (100621037): LOW QUALITY PROTEIN: septin-9 [K16938]
* SEPTIN12 (100624981): septin-12 [K16938]
* SEPTIN6 (100515873): septin-6 isoform X4 [K16939]
* SEPTIN11 (100523501): septin-11 isoform X6 [K16939]
* SEPTIN8 (100523954): septin-8 isoform X4 [K16939]
* SEPTIN2 (100510936): septin-2 [K16942]
* SEPTIN7 (100523875): septin-7 isoform X1 [K16944]
* ACTR2 (100174962): actin-related protein 2 [K17260]
* ROCK2 (397445): rho-associated protein kinase 2 isoform X1 [K17388; EC 2.7.11.39]
* CGAS (100516408): cyclic GMP-AMP synthase [K17834; EC 2.7.7.86]
* FOXO6 (110261252): forkhead box protein O6 [K17847]
* ATG14 (100155666): beclin 1-associated autophagy-related key regulator [K17889]
* ATG16L1 (100462746): autophagy-related protein 16-1 isoform 1 [K17890]
* WIPI1 (100462758): WD repeat domain phosphoinositide-interacting protein 1 [K17908]
* WIPI2 (100462759): WD repeat domain phosphoinositide-interacting protein 2 [K17908]
* TECPR1 (100521257): LOW QUALITY PROTEIN: tectonin beta-propeller repeat-containing protein 1 [K17988]
* PRKCE (100524932): protein kinase C epsilon type isoform X1 [K18050; EC 2.7.11.13]
* PRKCQ (100621326): protein kinase C theta type isoform X1 [K18052; EC 2.7.11.13]
* CYTH2 (100240721): cytohesin-2 [K18441]
* CYTH4 (100240722): cytohesin-4 [K18441]
* CYTH1 (100515446): cytohesin-1 isoform X1 [K18441]
* CYTH3 (110259845): cytohesin-3 isoform X1 [K18441]
* ACTR3B (102159531): actin-related protein 3B isoform X1 [K18584]
* ACTR3 (396738): actin-related protein 3 [K18584]
* ELMO2 (100624052): engulfment and cell motility protein 2 [K18985]
* FNBP1 (100154729): LOW QUALITY PROTEIN: formin-binding protein 1 [K20121]
* FNBP1L (100157977): formin-binding protein 1-like isoform X2 [K20121]
* SHARPIN (100526216): sharpin isoform X2 [K20894]
* CALCOCO2 (100523089): calcium-binding and coiled-coil domain-containing protein 2 [K21348]
* GLMN (100153954): glomulin isoform X1 [K23345]
* WASL (100525017): neural Wiskott-Aldrich syndrome protein isoform X2 [K23612]
* TIFA (100513485): TRAF-interacting protein with FHA domain-containing protein A [K23826]
* TNIP1 (100271903): TNFAIP3-interacting protein 1 [K23829]
